Acetyl-CoA biosynthesis in Gracilimonas mengyeensis

Class: Metabolic intermediate biosynthesis. Proteins placed by automatic annotation (unreviewed entries).

Sub-pathway: acetyl-CoA from acetate
Step 1 of 2: acetate kinase (EC 2.7.2.1). Genes: ackA (SAMN06265219_101272, A0A521ANP5)
  acetate + ATP = acetyl phosphate + ADP [RHEA:11352]
